1,4-dihydroxy-2-naphthoate biosynthesis in Serratia odorifera DSM 4582

Class: Quinol/quinone metabolism. Proteins placed by automatic annotation (unreviewed entries).

Sub-pathway: 1,4-dihydroxy-2-naphthoate from chorismate
Step 1 of 7: isochorismate synthase (EC 5.4.4.2). Genes: menF (HMPREF0758_2815, D4E3R5)
  chorismate = isochorismate [RHEA:18985]
Step 2 of 7: 2-succinyl-5-enolpyruvyl-6-hydroxy-3-cyclohexene-1-carboxylic-acid synthase (EC 2.2.1.9). Genes: menD (HMPREF0758_2817, D4E3R7)
  isochorismate + 2-oxoglutarate + H(+) = 5-enolpyruvoyl-6-hydroxy-2-succinyl-cyclohex-3-ene-1-carboxylate + CO2 [RHEA:25593]
Step 3 of 7: 2-succinyl-6-hydroxy-2,4-cyclohexadiene-1-carboxylate synthase (EC 4.2.99.20). Genes: menH (HMPREF0758_2818, D4E3R8)
  5-enolpyruvoyl-6-hydroxy-2-succinyl-cyclohex-3-ene-1-carboxylate = (1R,6R)-6-hydroxy-2-succinyl-cyclohexa-2,4-diene-1-carboxylate + pyruvate [RHEA:25597]
Step 4 of 7: o-succinylbenzoate synthase (EC 4.2.1.113). Genes: menC (HMPREF0758_2820, D4E3S0)
  (1R,6R)-6-hydroxy-2-succinyl-cyclohexa-2,4-diene-1-carboxylate = 2-succinylbenzoate + H2O [RHEA:10196]
Step 6 of 7: 1,4-dihydroxy-2-naphthoyl-CoA synthase (EC 4.1.3.36). Genes: menB (HMPREF0758_2819, D4E3R9)
  2-succinylbenzoyl-CoA + H(+) = 1,4-dihydroxy-2-naphthoyl-CoA + H2O [RHEA:26562]
